Pathway: Pentose and glucuronate interconversions - Aromatoleum petrolei
KEGG pathway apet00040
Organism: Aromatoleum petrolei (Prokaryotes > Bacteria > Betaproteobacteria > Aromatoleum)
Projected from a reference pathway through KEGG orthologs, so not all of it need apply to this organism.
Class: Metabolism > Carbohydrate metabolism

Reactions
* UDP-glucose <=> UDP-glucuronate. UDP-glucose + H2O + 2 NAD+ <=> UDP-glucuronate + 2 NADH + 2 H+ (R00286, EC 1.1.1.22). Catalysed by UDPglucose 6-dehydrogenase: udg1 (ToN1_15210), udg2 (ToN1_34850).
* D-Glucose 1-phosphate => UDP-glucose. UTP + D-Glucose 1-phosphate <=> Diphosphate + UDP-glucose (R00289, EC 2.7.7.9). Catalysed by UTP--glucose-1-phosphate uridylyltransferase: epsT (ToN1_09560).
* D-Ribulose 5-phosphate <=> D-Xylulose 5-phosphate (R01529, EC 5.1.3.1). Catalysed by ribulose-phosphate 3-epimerase: rpe (ToN1_16530).
* D-Ribulose 1-phosphate <=> Glycerone phosphate + Glycolaldehyde (R12696, EC 4.1.2.17). Catalysed by L-fuculose-phosphate aldolase: ToN1_18970.
